# Ubiquinone and other terpenoid-quinone biosynthesis - Virgibacillus natechei
KEGG pathway vnt00130
Organism: Virgibacillus natechei (Prokaryotes > Bacteria > Bacilli > Virgibacillus)
Derived from the reference map by orthology, which does not show that the pathway is active here.
Class: Metabolism > Metabolism of cofactors and vitamins

Ubiquinone (UQ), also called coenzyme Q, and plastoquinone (PQ) are electron carriers in oxidative phosphorylation and photosynthesis, respectively. The quinoid nucleus of ubiquinone is derived from the shikimate pathway; 4-hydroxybenzoate is directly formed from chorismate in bacteria, while it can be formed from either chorismate or tyrosine in yeast. The following biosynthesis of terpenoid moiety involves reactions of prenylation, decarboxylation, and three hydroxylations alternating with three methylations. The order of these reactions are somewhat different between bacteria and yeast. Phylloquinone (vitamin K1), menaquinone (vitamin K2), and tocopherol (vitamin E) are fat-soluble vitamins. Phylloquinone is a compound present in all photosynthetic plants serving as a cofactor for photosystem I-mediated electron transport. Menaquinone is an obligatory component of the electron-transfer pathway in bacteria.

## Menaquinone biosynthesis, chorismate (+ polyprenyl-PP) => menaquinol (module M00116, complete in this genome)
1. Chorismate <=> Isochorismate (R01717, EC 5.4.4.2). Catalysed by menaquinone-specific isochorismate synthase: OLD84_12410.
2. Isochorismate => 2-Succinyl-5-enolpyruvyl-6-hydroxy-3-cyclohexene-1-carboxylate. Isochorismate + 2-Oxoglutarate <=> 2-Succinyl-5-enolpyruvyl-6-hydroxy-3-cyclohexene-1-carboxylate + CO2 (R08165, EC 2.2.1.9). Catalysed by 2-succinyl-5-enolpyruvyl-6-hydroxy-3-cyclohexene-1-carboxylate synthase: menD (OLD84_12405).
3. 2-Succinyl-5-enolpyruvyl-6-hydroxy-3-cyclohexene-1-carboxylate => (1R,6R)-6-Hydroxy-2-succinylcyclohexa-2,4-diene-1-carboxylate. 2-Succinyl-5-enolpyruvyl-6-hydroxy-3-cyclohexene-1-carboxylate <=> (1R,6R)-6-Hydroxy-2-succinylcyclohexa-2,4-diene-1-carboxylate + Pyruvate (R08166, EC 4.2.99.20). Catalysed by 2-succinyl-6-hydroxy-2,4-cyclohexadiene-1-carboxylate synthase: menH (OLD84_12400).
4. (1R,6R)-6-Hydroxy-2-succinylcyclohexa-2,4-diene-1-carboxylate => 2-Succinylbenzoate. 2-Succinylbenzoate + H2O <=> (1R,6R)-6-Hydroxy-2-succinylcyclohexa-2,4-diene-1-carboxylate (R04031, EC 4.2.1.113). Catalysed by o-succinylbenzoate synthase: menC (OLD84_15100), menC (OLD84_15580).
5. 2-Succinylbenzoate => 2-Succinylbenzoyl-CoA. ATP + 2-Succinylbenzoate + CoA <=> AMP + Diphosphate + 2-Succinylbenzoyl-CoA (R04030, EC 6.2.1.26). Catalysed by o-succinylbenzoate---CoA ligase: OLD84_12390.
6. 2-Succinylbenzoyl-CoA <=> 1,4-Dihydroxy-2-naphthoyl-CoA. 2-Succinylbenzoyl-CoA <=> 1,4-Dihydroxy-2-naphthoyl-CoA + H2O (R07263, EC 4.1.3.36). Catalysed by naphthoate synthase: menB (OLD84_12395).
7. 1,4-Dihydroxy-2-naphthoyl-CoA => 1,4-Dihydroxy-2-naphthoate. 1,4-Dihydroxy-2-naphthoyl-CoA + H2O <=> 1,4-Dihydroxy-2-naphthoate + CoA (R07262, EC 3.1.2.28). Catalysed by 1,4-dihydroxy-2-naphthoyl-CoA hydrolase: OLD84_12420.
8. 1,4-Dihydroxy-2-naphthoate + all-trans-Polyprenyl diphosphate => Demethylmenaquinol. all-trans-Polyprenyl diphosphate + 1,4-Dihydroxy-2-naphthoate <=> Demethylmenaquinol + Diphosphate + CO2 (R10757, EC 2.5.1.74). Catalysed by 1,4-dihydroxy-2-naphthoate polyprenyltransferase: OLD84_12415.
9. Demethylmenaquinol => Menaquinol. Demethylmenaquinol + S-Adenosyl-L-methionine <=> Menaquinol + S-Adenosyl-L-homocysteine (R09736, EC 2.1.1.163). Catalysed by demethylmenaquinone methyltransferase / 2-methoxy-6-polyprenyl-1,4-benzoquinol methylase: menG (OLD84_10205).

## Further reactions
  2-Methoxy-6-all-trans-polyprenyl-1,4-benzoquinol => 5-Methoxy-2-methyl-3-(all-trans-polyprenyl)benzene-1,4-diol. S-Adenosyl-L-methionine + 2-Methoxy-6-all-trans-polyprenyl-1,4-benzoquinol <=> S-Adenosyl-L-homocysteine + 5-Methoxy-2-methyl-3-(all-trans-polyprenyl)benzene-1,4-diol (R09737, EC 2.1.1.201). Catalysed by demethylmenaquinone methyltransferase / 2-methoxy-6-polyprenyl-1,4-benzoquinol methylase: menG.
  Phylloquinone => Phylloquinol. Phylloquinone + NADH + H+ <=> Phylloquinol + NAD+ (R03816, EC 1.6.5.2). Catalysed by NAD(P)H dehydrogenase (quinone): wrbA (OLD84_18140).
  Menaquinone => Menaquinol. Menaquinone + H+ + NADH <=> Menaquinol + NAD+ (R02964, EC 1.6.5.2). Catalysed by NAD(P)H dehydrogenase (quinone): wrbA.
  2-Polyprenyl-6-methoxy-1,4-benzoquinone + S-Adenosyl-L-methionine <=> 2-Polyprenyl-3-methyl-6-methoxy-1,4-benzoquinone + S-Adenosyl-L-homocysteine (R08774). Catalysed by demethylmenaquinone methyltransferase / 2-methoxy-6-polyprenyl-1,4-benzoquinol methylase: menG.

## Compounds on the reference map, across all species
L-Tyrosine; 4-Hydroxybenzoate; p-Coumaroyl-CoA; Chorismate; Geranyl diphosphate; Geranylgeranyl diphosphate; Ubiquinol; trans-Cinnamate; Homogentisate; 4-Coumarate; Menaquinone; Isochorismate; 3-(4-Hydroxyphenyl)pyruvate; Phylloquinone; alpha-Tocopherol; gamma-Tocopherol; 2-Succinylbenzoate; 4-Hydroxybenzoyl-CoA; 2-Succinylbenzoyl-CoA; Phylloquinol; 1,4-Dihydroxy-2-naphthoate; (R)-3-(4-Hydroxyphenyl)lactate; 4-(beta-D-Glucosyloxy)benzoate; all-trans-Nonaprenyl diphosphate; Phytyl diphosphate; 2-Polyprenylphenol; (1R,6R)-6-Hydroxy-2-succinylcyclohexa-2,4-diene-1-carboxylate; Menaquinol; all-trans-Polyprenyl diphosphate; 4-Hydroxy-3-polyprenylbenzoate; Vitamin K1 epoxide; Spirodilactone; Geranylhydroquinone; 2-Phytyl-1,4-naphthoquinone; delta-Tocopherol; beta-Tocopherol; alpha-Tocotrienol; beta-Tocotrienol; gamma-Tocotrienol; delta-Tocotrienol; 1,4-Dihydroxy-2-naphthoyl-CoA; 2-Methyl-6-phytylquinol; 2,3-Dimethyl-5-phytylquinol; 2-Succinyl-5-enolpyruvyl-6-hydroxy-3-cyclohexene-1-carboxylate; Plastoquinol-9; Futalosine; Dehypoxanthine futalosine; Cyclic dehypoxanthine futalosine; 1,4-Dihydroxy-6-naphthoate; Shikonin; 2-Polyprenyl-6-hydroxyphenol; 2-Polyprenyl-6-methoxyphenol; 3,4-Dihydroxy-5-polyprenylbenzoate; 3-Methoxy-4-hydroxy-5-polyprenylbenzoate; 2-Methyl-6-solanyl-1,4-benzoquinol; Geranyl-hydroxybenzoate; 3''-Hydroxy-geranylhydroquinone; Deoxyshikonin; Dihydroechinofuran; Dihydroshikonofuran; Demethylmenaquinol; 2-Methoxy-6-all-trans-polyprenyl-1,4-benzoquinol; 5-Methoxy-2-methyl-3-(all-trans-polyprenyl)benzene-1,4-diol; 2,3-Epoxymenaquinone; 6-Geranylgeranyl-2-methylbenzene-1,4-diol; 6-Geranylgeranyl-2,3-dimethylbenzene-1,4-diol; 3-[(1-Carboxyvinyl)oxy]benzoate; 6-Amino-6-deoxyfutalosine; Demethylphylloquinol; 3-Demethylubiquinol; 2-Carboxy-1,4-naphthoquinone

## Modules complete in this genome
  Menaquinone biosynthesis, chorismate (+ polyprenyl-PP) => menaquinol (M00116)

## Related pathways
  Oxidative phosphorylation; Phenylalanine, tyrosine and tryptophan biosynthesis; Terpenoid backbone biosynthesis
